One subsystem of Gut microbiome atlas model msp_0576, a genome-scale metabolic model of unclassified Roseburia (metagenomic species pangenome msp_0576): 11 reactions.
The model file names no subsystems; reactions are grouped by the subsystem or pathway that their identifiers have in BiGG, VMH, KEGG or MetaCyc, so a group may be only a fragment of its pathway.

- ATP + Toxopyrimidine -> ADP + 4-Amino-5-phosphomethyl-2-methylpyrimidine in the cytosol. ATP:4-amino-5-hydroxymethyl-2-methylpyrimidine 5-phosphotransferase (EC 2.7.1.49), no gene assigned.
- ATP + 4-Amino-5-phosphomethyl-2-methylpyrimidine <-> ADP + 4-Amino-2-methyl-5-diphosphomethylpyrimidine in the cytosol. ATP:4-amino-2-methyl-5-phosphomethylpyrimidine phosphotransferase (EC 2.7.4.7), no gene assigned.
- H+ + 4-Methyl-5--2-phosphoethyl-thiazole + 4-Amino-2-methyl-5-diphosphomethylpyrimidine <-> PPi + Thiamine phosphate in the cytosol. 2-Methyl-4-amino-5-hydroxymethylpyrimidine-diphosphate:4-methyl-5- (EC 2.5.1.3), no gene assigned.
- H2O + Thiamine phosphate -> Phosphate + H+ + Thiamin in the cytosol. thiamin phosphatase, extracellular (EC 3.1.3.-, 3.1.3.2), no gene assigned.
- ATP + Thiamin -> AMP + TPP in the cytosol. ATP:thiamin pyrophosphotransferase (EC 2.7.6.2), no gene assigned.
- H2O + TPP -> Phosphate + H+ + Thiamine phosphate in the cytosol. Thiamin diphosphate phosphohydrolase (EC 3.6.1.15), no gene assigned.
- ATP + TPP <-> ADP + Thiamin triphosphate in the cytosol. ATP:thiamin pyrophosphotransferase (EC 2.7.4.15, 2.7.6.2), no gene assigned.
- ATP + Thiamin -> ADP + Thiamine phosphate in the cytosol. ATP:thiamine phosphotransferase (EC 2.7.1.89), no gene assigned.
- ATP + 4-Methyl-5--2-hydroxyethyl-thiazole -> ADP + 4-Methyl-5--2-phosphoethyl-thiazole in the cytosol. ATP:4-methyl-5-(2-hydroxyethyl)-thiazole 2-phosphotransferase (EC 2.7.1.50), no gene assigned.
- Pyruvate + H+ + Glyceraldehyde3-phosphate -> CO2 + 1-deoxy-D-xylulose5-phosphate in the cytosol. 1-Deoxy-D-xylulose-5-phosphate pyruvate-lyase (carboxylating) (EC 2.2.1.7), no gene assigned.
- L-Cysteine + C15811 <-> L-Alanine + C15812 in the cytosol. L-cysteine:[ThiI] sulfurtransferase (EC 2.8.1.7), no gene assigned.

Subsystem: Thiamine metabolism